PRPP Biosynthesis (SMP0435239)

Organism: Bacteroides stercoris ATCC 43183
Category: Metabolite Pathway / Metabolic
Propagated by homology from SMP0000926

Summary
The biosynthesis of phosphoribosyl pyrophosphate begins as a product of the pentose phosphate and D-ribose 5-phosphate interaction. When catalyzed with a phosphopentomutase, the product is a ribose 1-phosphate. Ribose 1-phosphate can interact spontaneously with ATP resulting in a release of hydrogen ion, ADP and a ribose 1,5-biphosphate. Ribose 1,5-biphosphate is then phosphorylated through a ribose 1,5-bisphosphokinase resulting in the release of ADP and phosphoribosyl pyrophosphate. Phosphoribosyl pyrophosphate will then participate in the purine nucleotides de novo biosynthesis pathway. Alternatively pentose phosphate and D-ribose 5-phosphate's interaction can be phosphorylated through an ATP driven ribose-phosphate diphosphokinase resulting in a release of a hydrogen ion, an AMP and a phosphoribosyl pyrophosphate which will again participate in the purine nucleotides de novo biosynthesis pathway.

Reactions among these elements
1. D-Ribose 5-phosphate + Adenosine triphosphate => Hydrogen Ion + Adenosine monophosphate + Phosphoribosyl pyrophosphate; catalyst: ribose-phosphate diphosphokinase

Proteins
Homoserine kinase; Guanylate kinase

Genes in the diagram
prs, BACSTE_00071, gmk

Compounds and other labels in the diagram
Adenosine diphosphate; Adenosine monophosphate; Adenosine triphosphate; D-Ribose 5-phosphate; Hydrogen Ion; Magnesium; Phosphate; Phosphoribosyl pyrophosphate; Ribose 1,5-bisphosphate; Ribose 1-phosphate